Pathway: Two-component system - Salmonella enterica subsp. enterica serovar Enteritidis EC20090193
KEGG pathway seno02020
Organism: Salmonella enterica subsp. enterica serovar Enteritidis EC20090193 (Prokaryotes > Bacteria > Enterobacteria > Salmonella)
The steps and any description are KEGG's general ones. This genome's genes are matched to them by orthology.
Class: Environmental Information Processing > Signal transduction

## Interactions and regulation (reference wiring, genes placed by orthology)
* Orthophosphate is linked to phoR (relation type not given).
* phoR activates AU37_01930 [phoB] by phosphorylation.
* Nitrate/Nitrite is linked to AU37_06525 [narX] and AU37_12485 [narQ] (relation type not given).
* AU37_06525 [narX] activates AU37_06520 [narL] by phosphorylation.
* AU37_06520 [narL] represses expression of AU37_21255 [frdA], AU37_21250 [frdB], AU37_21245 [frdC] and AU37_21240 [frdD].
* AU37_06520 [narL] induces expression of narZ, narH, AU37_06545 [narJ]/AU37_07620 [narJ], narI, AU37_07665 [fdnG]/AU37_07670 [fdnG], AU37_07675 [fdnH] and AU37_07680 [fdnI].
* AU37_12485 [narQ] activates AU37_11280 [narP] and AU37_06520 [narL] by phosphorylation.
* AU37_11280 [narP] induces expression of AU37_07665 [fdnG]/AU37_07670 [fdnG], AU37_07675 [fdnH] and AU37_07680 [fdnI].
* Magnesium cation is linked to AU37_09425 [phoQ] (relation type not given).
* AU37_09425 [phoQ] activates AU37_09420 [phoP] by phosphorylation.
* AU37_09420 [phoP] induces expression of AU37_09355 [pagC], AU37_06030 [pagO], AU37_23615 [pagD], AU37_23445 [pagK], AU37_12060 [pgtE] and AU37_21135 [phoN].
* Polymyxin B is linked to AU37_09425 [phoQ] (relation type not given).
* Potassium cation is linked to envZ (relation type not given).
* envZ activates ompR by phosphorylation.
* ompR induces expression of AU37_11385 [ompC] and AU37_04670 [ompF].
* D-Glucose 6-phosphate is linked to AU37_11085 [uhpC]/AU37_18590 [uhpC] (relation type not given).
* AU37_11085 [uhpC]/AU37_18590 [uhpC] activates AU37_18595 [uhpB].
* AU37_18595 [uhpB] activates AU37_18600 [uhpA] by phosphorylation.
* AU37_18600 [uhpA] induces expression of uhpT.
* AU37_08165 [rstB] activates AU37_08145 [rstA] by phosphorylation.
* cpxA activates AU37_19915 [cpxR] by phosphorylation.
* AU37_19915 [cpxR] induces expression of AU37_01065 [degP] and AU37_15820 [mzrA].
* AU37_15820 [mzrA] activates envZ.
* AU37_22445 [creC] activates AU37_22440 [creB] by phosphorylation.
* D-Glucose is linked to the complex of AU37_11400 [rcsC] + rcsF (relation type not given).
* The complex of AU37_11400 [rcsC] + rcsF activates AU37_11390 [rcsD] by phosphorylation.
* AU37_11390 [rcsD] activates the complex of rcsA + AU37_11395 [rcsB] by phosphorylation.
* AU37_05460 [sdiA] activates sirA.
* AU37_13560 [csrA] induces expression of AU37_14245 [barA].
* AU37_14245 [barA] activates sirA by phosphorylation.
* Fe3+ is linked to AU37_21010 [basS] (relation type not given).
* AU37_21010 [basS] activates AU37_21015 [basR] by phosphorylation.
* AU37_21015 [basR] induces expression of AU37_11530 [arnB].
* AU37_10755 [baeS] activates AU37_10760 [baeR] by phosphorylation.
* AU37_10760 [baeR] induces expression of AU37_10750 [mdtD] and AU37_12490 [acrD].
* AU37_10760 [baeR] represses expression of AU37_10735 [mdtA], AU37_10740 [mdtB] and AU37_10745 [mdtC].
* Trimethylamine N-oxide is linked to AU37_18790 [torS] (relation type not given).
* AU37_18790 [torS] activates AU37_18780 [torR] by phosphorylation.
* AU37_18780 [torR] induces expression of AU37_18775 [torC], AU37_18770 [torA] and torD.
* L-Noradrenaline/L-Adrenaline activates AU37_15370 [qseC].
* AU37_15370 [qseC] activates AU37_15365 [qseB] by phosphorylation.
* AU37_15365 [qseB] induces expression of AU37_05420 [fliC], fliA, AU37_05585 [motA], AU37_05575 [flhD] and AU37_05580 [flhC].
* Potassium cation activates AU37_03435 [kdpD].
* AU37_03435 [kdpD] activates AU37_03430 [kdpE] by phosphorylation.
* AU37_03430 [kdpE] induces expression of AU37_03450 [kdpA], AU37_03445 [kdpB], AU37_03440 [kdpC] and kdpF.
* Ubiquinone/Menaquinone/2-Demethylmenaquinone inhibits AU37_16305 [arcB].
* AU37_16305 [arcB] activates AU37_22490 [arcA] by phosphorylation.
* AU37_13345 [tctE] activates AU37_13350 [tctD] by phosphorylation.
* AU37_13350 [tctD] induces expression of AU37_13365 [tctA], AU37_13360 [tctB] and AU37_13355 [tctC].
* AU37_01095 [glnD] activates AU37_12885 [glnB].
* AU37_12885 [glnB] activates glnL.
* glnL activates glnG by phosphorylation.
* glnG induces expression of glnA.
* Zinc cation/Lead is linked to AU37_20500 [zraS] (relation type not given).
* AU37_20500 [zraS] activates AU37_20505 [zraR] by phosphorylation.
* AU37_20505 [zraR] induces expression of zraP.
* Nitrogen is linked to glnL (relation type not given).
* AU37_12075 [pgtC] activates AU37_12070 [pgtB].
* AU37_12070 [pgtB] activates AU37_12065 [pgtA] by phosphorylation.
* AU37_12065 [pgtA] induces expression of AU37_12080 [pgtP].
* L-Noradrenaline/L-Adrenaline is linked to AU37_15370 [qseC] (relation type not given).
* AU37_15370 [qseC] indirectly activates AU37_12900 [glrK].
* AU37_12900 [glrK] activates the complex of AU37_12890 [glrR] + AU37_16265 [rpoN] by phosphorylation.
* The complex of AU37_05595 [cheA] + AU37_15770 [aer] group (AU37_15770 [aer], AU37_22185 [tsr], AU37_05605 [tar], AU37_15765 [tar], AU37_07365 [trg], AU37_15235 [mcp], AU37_17540 [mcp]) + AU37_05600 [cheW] activates AU37_05620 [cheY], AU37_05615 [cheB] and AU37_11615 [cheV] by phosphorylation.
* AU37_05615 [cheB] inhibits AU37_15770 [aer] group by demethylation.
* AU37_05610 [cheR] activates AU37_15770 [aer] group by methylation.
* Citrate is linked to dpiB/AU37_00265 [dpiB] (relation type not given).
* dpiB/AU37_00265 [dpiB] activates dpiA by phosphorylation.
* dpiA induces expression of AU37_00290 [citC]/AU37_03030 [citC], AU37_00295 [citD]/AU37_03025 [citD], AU37_00300 [citE]/AU37_03020 [citE], AU37_00305 [citF]/AU37_03015 [citF], AU37_00310 [citX]/AU37_03010 [citX], AU37_00315 [citG]/AU37_03005 [citG] and AU37_03000 [citT].
* Fumarate is linked to AU37_21070 [dcuS] (relation type not given).
* AU37_21070 [dcuS] activates AU37_21065 [dcuR] by phosphorylation.
* AU37_21065 [dcuR] induces expression of AU37_17650 [dcuB]/AU37_21060 [dcuB].
* Tetrathionate is linked to AU37_08600 [ttrS] (relation type not given).
* AU37_08600 [ttrS] activates AU37_08595 [ttrR] by phosphorylation.
* AU37_08595 [ttrR] induces expression of AU37_08615 [ttrA], AU37_08605 [ttrB] and AU37_08610 [ttrC].
* AU37_08565 [ssrA] activates AU37_08570 [ssrB] by phosphorylation.
* AU37_08570 [ssrB] induces expression of AU37_08565 [ssrA] and AU37_08570 [ssrB].
* Pyruvate activates AU37_10890 [btsS].
* AU37_10890 [btsS] activates AU37_10885 [btsR] by phosphorylation.
* AU37_10885 [btsR] induces expression of AU37_22180 [btsT].
* AU37_09715 [flgM] inhibits fliA.

## Genes
* phoR (AU37_01935): PAS domain-containing sensor histidine kinase [K07636; EC 2.7.13.3]
* AU37_01930: two-component system response regulator [K07657]
* AU37_18925: phosphate ABC transporter substrate-binding protein [K02040]
* AU37_09425: sensor protein PhoQ [K07637; EC 2.7.13.3]
* AU37_09420: two-component system response regulator [K07660]
* AU37_09355: hypothetical protein [K07804]
* AU37_06030: multidrug DMT transporter permease [K07790]
* AU37_23615: virulence factor [K07805]
* AU37_23445: PagK [K07801]
* AU37_12060: outer membrane protease [K08477; EC 3.4.21.-]
* AU37_21135: acid phosphatase [K09474; EC 3.1.3.2]
* envZ (AU37_17165): osmolarity sensor protein [K07638; EC 2.7.13.3]
* ompR (AU37_17170): two-component system response regulator [K07659]
* AU37_11385: hypothetical protein [K09475]
* AU37_04670: porin [K09476]
* cpxA (AU37_19910): two-component sensor protein [K07640; EC 2.7.13.3]
* AU37_19915: two-component system response regulator [K07662]
* AU37_15820: EnvZ/OmpR regulon moderator [K25864]
* AU37_08165: sensor protein RstB [K07639; EC 2.7.13.3]
* AU37_08145: two-component system response regulator [K07661]
* AU37_01065: serine endoprotease [K04771; EC 3.4.21.107]
* AU37_22445: histidine kinase [K07641; EC 2.7.13.3]
* AU37_22440: two-component system response regulator [K07663]
* AU37_10755: histidine kinase [K07642; EC 2.7.13.3]
* AU37_10760: two-component system response regulator [K07664]
* AU37_10735: efflux transporter periplasmic adaptor subunit [K07799]
* AU37_10740: multidrug transporter [K07788]
* AU37_10745: multidrug transporter [K07789]
* AU37_10750: transporter [K18326]
* AU37_12490: multidrug transporter [K18324]
* AU37_21010: sensor protein BasS/PmrB [K07643; EC 2.7.13.3]
* AU37_21015: two-component system response regulator [K07771]
* AU37_11530: UDP-4-amino-4-deoxy-L-arabinose-oxoglutarate aminotransferase [K07806; EC 2.6.1.87]
* AU37_04940: histidine kinase K29146 [K02484; EC 2.7.13.3]
* AU37_04945: two-component system response regulator K29147 [K02483]
* AU37_04950: 5-hydroxyisourate hydrolase [K07127; EC 3.5.2.17]
* AU37_16555: mononuclear molybdenum enzyme YedY [K07147; EC 1.8.-.-]
* AU37_16560: sulfoxide reductase heme-binding subunit YedZ [K17247]
* AU37_15370: sensor protein QseC [K07645; EC 2.7.13.3]
* AU37_15365: two-component system response regulator [K07666]
* AU37_05575: transcriptional regulator [K02403]
* AU37_05580: transcriptional regulator [K02402]
* AU37_05420: flagellin [K02406]
* fliA (AU37_05430): flagellar biosynthesis sigma factor [K02405]
* AU37_05585: flagellar motor stator protein MotA [K02556]
* AU37_03435: sensor protein KdpD [K07646; EC 2.7.13.3]
* AU37_03430: two-component system response regulator [K07667]
* AU37_03450: potassium-transporting ATPase subunit A [K01546]
* AU37_03445: potassium-transporting ATPase subunit B [K01547; EC 7.2.2.6]
* AU37_03440: potassium-transporting ATPase subunit C [K01548]
* kdpF (AU37_23310): potassium-transporting ATPase subunit F [K01545]
* AU37_18790: hybrid sensor histidine kinase/response regulator [K07647; EC 2.7.13.3]
* AU37_18780: two-component system response regulator [K07772]
* AU37_18775: trimethylamine N-oxide reductase cytochrome c-type subunit [K03532]
* AU37_18770: trimethylamine N-oxide reductase I catalytic subunit [K07811; EC 1.7.2.3]
* torD (AU37_18765): molecular chaperone TorD [K03533]
* AU37_16305: aerobic respiration two-component sensor histidine kinase ArcB [K07648; EC 2.7.13.3]
* AU37_22490: two-component system response regulator [K07773]
* AU37_13345: histidine kinase [K07649; EC 2.7.13.3]
* AU37_13350: two-component system response regulator [K07774]
* AU37_13365: tripartite tricarboxylate transporter TctA [K07793]
* AU37_13360: hypothetical protein [K07794]
* AU37_13355: tricarboxylic transporter [K07795]
* dnaA (AU37_18855): chromosomal replication initiation protein DnaA [K02313]
* AU37_07515: D-alanyl-D-alanine dipeptidase [K08641; EC 3.4.13.22]
* AU37_02830: outer membrane receptor protein [K19611]
* AU37_13315: outer membrane receptor protein [K19611]
* AU37_00265: histidine kinase [K07700; EC 2.7.13.3]
* dpiB (AU37_03035): histidine kinase [K07700; EC 2.7.13.3]
* dpiA (AU37_00260): two-component response regulator DpiA [K07702]
* dpiA (AU37_03040): two-component response regulator DpiA [K07702]
* AU37_00290: [citrate [pro-3S]-lyase] ligase [K01910; EC 6.2.1.22]
* AU37_03030: [citrate [pro-3S]-lyase] ligase [K01910; EC 6.2.1.22]
* AU37_00295: citrate lyase ACP [K01646]
* AU37_03025: citrate lyase ACP [K01646]
* AU37_00300: citrate lyase subunit beta [K01644; EC 4.1.3.34]
* AU37_03020: citrate lyase subunit beta [K01644; EC 4.1.3.34]
* AU37_00305: citrate lyase subunit alpha [K01643; EC 2.8.3.10]
* AU37_03015: citrate lyase subunit alpha [K01643; EC 2.8.3.10]
* AU37_00310: apo-citrate lyase phosphoribosyl-dephospho-CoA transferase [K05964; EC 2.7.7.61]
* AU37_03010: 2-(5'-triphosphoribosyl)-3'-dephospho CoA synthase [K05964; EC 2.7.7.61]
* AU37_00315: triphosphoribosyl-dephospho-CoA synthase [K05966; EC 2.4.2.52]
* AU37_03005: triphosphoribosyl-dephospho-CoA synthase [K05966; EC 2.4.2.52]
* AU37_03000: anion permease [K09477]
* AU37_21070: histidine kinase [K07701; EC 2.7.13.3]
* AU37_21065: transcriptional regulator [K07703]
* AU37_17650: C4-dicarboxylate ABC transporter [K07792]
* AU37_21060: C4-dicarboxylate transporter [K07792]
* AU37_07690: NAD-dependent malic enzyme [K00027; EC 1.1.1.38]
* AU37_10890: histidine kinase [K27882; EC 2.7.13.3]
* AU37_10885: two-component system response regulator [K27883]
* AU37_22180: carbon starvation protein A [K23676]
* AU37_12945: permease [K08177]
* AU37_06525: nitrate/nitrite sensor protein NarX [K07673; EC 2.7.13.3]
* AU37_06520: two-component system response regulator [K07684]
* AU37_12485: nitrate/nitrite sensor protein NarQ [K07674; EC 2.7.13.3]
* AU37_11280: two-component system response regulator [K07685]
* narZ (AU37_06535): nitrate reductase [K00370; EC 1.7.5.1, 1.7.99.-]
* narZ (AU37_07630): nitrate reductase [K00370; EC 1.7.5.1, 1.7.99.-]
* narH (AU37_06540): nitrate reductase [K00371; EC 1.7.5.1, 1.7.99.-]
* narH (AU37_07625): nitrate reductase [K00371; EC 1.7.5.1, 1.7.99.-]
* narI (AU37_06550): nitrate reductase [K00374; EC 1.7.5.1, 1.7.99.-]
* narI (AU37_07615): nitrate reductase [K00374; EC 1.7.5.1, 1.7.99.-]
* AU37_06545: nitrate reductase [K00373]
* AU37_07620: nitrate reductase [K00373]
* AU37_07665: sulfate ABC transporter substrate-binding protein [K08348; EC 1.17.5.3]
* AU37_07670: formate dehydrogenase [K08348; EC 1.17.5.3]
* AU37_07675: formate dehydrogenase [K08349]
* AU37_07680: formate dehydrogenase [K08350]
* AU37_21255: fumarate reductase [K00244; EC 1.3.5.1]
* AU37_21250: fumarate reductase [K00245; EC 1.3.5.1]
* AU37_21245: fumarate reductase [K00246]
* AU37_21240: fumarate reductase [K00247]
* AU37_11085: MFS transporter [K07783]
* AU37_18590: transcriptional regulator [K07783]
* AU37_18595: histidine kinase [K07675; EC 2.7.13.3]
* AU37_18600: two-component system response regulator [K07686]
* uhpT (AU37_18585): antiporter [K07784]
* rcsF (AU37_01245): colanic acid biosynthesis protein RcsF [K06080]
* AU37_11400: hybrid sensor histidine kinase/response regulator [K07677; EC 2.7.13.3]
* AU37_11390: phosphotransfer intermediate protein in two-component regulatory system with RcsBC [K07676; EC 2.7.13.3]
* rcsA (AU37_05300): helix-turn-helix transcriptional regulator [K07781]
* AU37_11395: two-component system response regulator [K07687]
* AU37_14245: hybrid sensor histidine kinase/response regulator [K07678; EC 2.7.13.3]
* sirA (AU37_05475): two-component system response regulator [K07689]
* AU37_05460: LuxR family transcriptional regulator [K07782]
* AU37_13560: carbon storage regulator [K03563]
* AU37_02695: two-component system response regulator [K07688]
* AU37_00100: fimbrial chaperone protein [K07346]
* AU37_00900: long polar fimbrial chaperone LpfB [K07346]
* AU37_17865: long polar fimbrial chaperone LpfB [K07346]
* AU37_22470: fimbrial assembly protein [K07346]
* AU37_00105: outer membrane usher protein [K07347]
* AU37_00895: fimbrial assembly protein [K07347]
* AU37_01440: pilin outer membrane usher protein SafC [K07347]
* AU37_01625: fimbrial assembly protein [K07347]
* AU37_10840: fimbrial assembly protein [K07347]
* AU37_17860: fimbrial assembly protein [K07347]
* AU37_21925: outer membrane fimbrial usher protein SefC [K07347]
* AU37_22465: fimbrial assembly protein [K07347]
* AU37_01095: bifunctional uridylyltransferase/uridylyl-removing protein [K00990; EC 2.7.7.59]
* AU37_12885: transcriptional regulator [K04751]
* glnL (AU37_19630): PAS domain-containing sensor histidine kinase [K07708; EC 2.7.13.3]
* glnG (AU37_19625): nitrogen regulation protein NR(I) [K07712]
* glnA (AU37_19635): glutamine synthetase [K01915; EC 6.3.1.2]
* AU37_20500: sensor protein ZraS [K07709; EC 2.7.13.3]
* AU37_20505: transcriptional regulator [K07713]
* zraP (AU37_20495): zinc resistance protein [K07803]
* AU37_14550: acetyl-CoA acetyltransferase [K00626; EC 2.3.1.9]
* AU37_12075: ABC transporter substrate-binding protein [K08478]
* AU37_12070: histidine kinase [K08475; EC 2.7.13.3]
* AU37_12065: transcriptional regulator [K08476]
* AU37_12080: phosphoglycerate transporter [K11382]
* AU37_17725: C4-dicarboxylate transporter [K11103]
* AU37_16265: RNA polymerase sigma-54 factor [K03092]
* AU37_12900: histidine kinase [K07711; EC 2.7.13.3]
* AU37_12890: response regulator GlrR [K07715]
* AU37_06420: hydrogenase [K06282; EC 1.12.99.6]
* AU37_07815: uptake hydrogenase small subunit [K06282; EC 1.12.99.6]
* AU37_15225: hydrogenase 2 small subunit [K06282; EC 1.12.99.6]
* AU37_06415: hydrogenase [K06281; EC 1.12.99.6]
* AU37_07820: hydrogenase [K06281; EC 1.12.99.6]
* AU37_15210: hydrogenase 2 large subunit [K06281; EC 1.12.99.6]
* AU37_06410: hydrogenase 1 b-type cytochrome subunit [K03620]
* AU37_07825: Ni/Fe hydrogenase 1 b-type cytochrome subunit [K03620]
* AU37_05610: chemotaxis protein CheR [K00575; EC 2.1.1.80]
* AU37_15235: chemotaxis protein [K03406]
* AU37_17540: chemotaxis protein [K03406]
* AU37_22185: chemotaxis protein [K05874]
* AU37_05605: chemotaxis protein [K05875]
* AU37_15765: chemotaxis protein [K05875]
* AU37_07365: chemotaxis protein [K05876]
* AU37_15770: aerotaxis receptor Aer [K03776]
* AU37_05600: chemotaxis protein CheW [K03408]
* AU37_05595: chemotaxis protein CheA [K03407; EC 2.7.13.3]
* AU37_05620: two-component system response regulator [K03413]
* AU37_05615: chemotaxis response regulator protein-glutamate methylesterase [K03412; EC 3.1.1.61, 3.5.1.44]
* AU37_11615: chemotaxis protein CheV [K03415]
* AU37_15325: C4-dicarboxylate ABC transporter substrate-binding protein [K11688]
* AU37_18045: 2,3-diketo-L-gulonate TRAP transporter [K11688]
* AU37_19885: hypothetical protein [K11688]
* AU37_15330: C4-dicarboxylate ABC transporter permease [K11689]
* AU37_18035: 2,3-diketo-L-gulonate TRAP transporter [K11689]
* AU37_15335: hypothetical protein [K11690]
* AU37_18040: L-dehydroascorbate transporter large permease subunit [K11690]
* AU37_19880: hypothetical protein [K11690]
* AU37_08600: histidine kinase [K13040; EC 2.7.13.3]
* AU37_08595: two-component system response regulator [K13041]
* AU37_08615: tetrathionate reductase subunit A [K08357]
* AU37_08605: tetrathionate reductase subunit B [K08358]
* AU37_08610: tetrathionate reductase subunit C [K08359]
* AU37_08565: hybrid sensor histidine kinase/response regulator [K14978]
* AU37_08570: two-component system response regulator [K14979]
* artP (AU37_03225): arginine transporter ATP-binding subunit [K10004; EC 7.4.2.1]
* AU37_03230: amino acid ABC transporter permease [K10002]
* AU37_03235: amino acid ABC transporter permease [K10003]
* AU37_03240: amino acid transporter [K10001]
* AU37_16995: Crp/Fnr family transcriptional regulator [K10914]
* AU37_07880: glutaminase A [K01425; EC 3.5.1.2]
* AU37_01730: cytochrome D ubiquinol oxidase subunit I [K00425; EC 7.1.1.7]
* AU37_03560: cytochrome d terminal oxidase subunit 1 [K00425; EC 7.1.1.7]
* AU37_06390: cytochrome d terminal oxidase subunit 1 [K00425; EC 7.1.1.7]
* AU37_01735: ubiquinol oxidase subunit II [K00426; EC 7.1.1.7]
* AU37_03565: cytochrome d ubiquinol oxidase subunit 2 [K00426; EC 7.1.1.7]
* AU37_06385: cytochrome d ubiquinol oxidase subunit 2 [K00426; EC 7.1.1.7]
* AU37_23325: cyd operon protein YbgT [K00424; EC 7.1.1.7]
* AU37_23475: hypothetical protein [K22501; EC 7.1.1.7]
* AU37_15410: hypothetical protein [K12340]
* AU37_10695: polysaccharide export protein Wza [K01991]
* AU37_10690: protein tyrosine phosphatase [K25307; EC 3.1.3.48]
* AU37_10685: tyrosine protein kinase [K16692; EC 2.7.10.3]
* AU37_19220: UDP-N-acetyl glucosamine 2-epimerase [K01791; EC 5.1.3.14]
* wecC (AU37_19225): UDP-N-acetyl-D-mannosamine dehydrogenase [K02472; EC 1.1.1.336]
* AU37_03790: acyl-CoA thioesterase [K01051; EC 3.1.1.11]
* AU37_09715: flagellar biosynthesis anti-sigma factor FlgM [K02398]
